UDP-N-acetyl-alpha-D-glucosamine biosynthesis in Streptococcus ferus

Class: Nucleotide-sugar biosynthesis. Proteins placed by automatic annotation (unreviewed entries).

Sub-pathway: UDP-N-acetyl-alpha-D-glucosamine from N-acetyl-alpha-D-glucosamine 1-phosphate
Step 1 of 1: UDP-N-acetylglucosamine diphosphorylase (EC 2.7.7.23); glucosamine-1-phosphate N-acetyltransferase (EC 2.3.1.157). Genes: glmU (NCTC12278_01440, A0A2X3Y0M4)
  N-acetyl-alpha-D-glucosamine 1-phosphate + UTP + H(+) = UDP-N-acetyl-alpha-D-glucosamine + diphosphate [RHEA:13509]
  alpha-D-glucosamine 1-phosphate + acetyl-CoA = N-acetyl-alpha-D-glucosamine 1-phosphate + CoA + H(+) [RHEA:13725]
